MACF1
Organism: Homo sapiens

Predicted complexes listed under this subunit:
1. MACF1, AMMECR1L [hu.MAP3]
2. AMMECR1L, MACF1 [hu.MAP3]
3. MACF1, PGGT1B, AMMECR1L [hu.MAP2]
4. PGGT1B, AMMECR1L, MACF1 [hu.MAP2]
5. C2CD4B, MACF1, ADAMTS13, FZD3 [hu.MAP3]
6. C2CD4B, ADAMTS13, FZD3, MACF1 [hu.MAP3]
7. C2CD4B, MACF1, ADAMTS13, ALPK2, FZD3 [hu.MAP3]
8. C2CD4B, ADAMTS13, ALPK2, FZD3, MACF1 [hu.MAP3]
9. MACF1, GOLGA4, IFT54, EXOC1 [CFinder, Compleat]
10. MACF1, PGGT1B, AMMECR1L, HEYL [hu.MAP2, hu.MAP3]
11. PGGT1B, AMMECR1L, HEYL, MACF1 [hu.MAP2, hu.MAP3]
12. MSGN1, MACF1, MYOG, TCF4, TCF3, MYF6, ID1, ID4, ASCL1, ID2, ID3, NHLH2, MESP2, NEUROD1, TWIST1, ASCL4, TCF24, TWIST2, NEUROG1, FERD3L, TCF12, NEUROD4, ASCL3 [hu.MAP3]
13. MSGN1, MYOG, TCF4, TCF3, MYF6, ID1, ID4, ASCL1, ID2, ID3, NHLH2, MESP2, NEUROD1, TWIST1, ASCL4, TCF24, TWIST2, NEUROG1, FERD3L, TCF12, NEUROD4, ASCL3, MACF1 [hu.MAP3]